Glycolysis in Rhodopila globiformis

Class: Carbohydrate degradation. Proteins placed by automatic annotation (unreviewed entries).

Sub-pathway: D-glyceraldehyde 3-phosphate and glycerone phosphate from D-glucose
Step 2 of 4: glucose-6-phosphate isomerase (EC 5.3.1.9). Genes: pgi (CCS01_25645, A0A2S6N0A9), pgi (CCS01_09250, A0A2S6NJC6)
  alpha-D-glucose 6-phosphate = beta-D-fructose 6-phosphate [RHEA:11816]
Step 3 of 4: diphosphate--fructose-6-phosphate 1-phosphotransferase (EC 2.7.1.90). Genes: pfp (CCS01_08300, A0A2S6NK32)
  beta-D-fructose 6-phosphate + diphosphate = beta-D-fructose 1,6-bisphosphate + phosphate + H(+) [RHEA:13613]
Step 3 of 4: 6-phosphofructokinase (EC 2.7.1.11). Genes: pfkA (CCS01_02060, A0A2S6NNJ1)
  beta-D-fructose 6-phosphate + ATP = beta-D-fructose 1,6-bisphosphate + ADP + H(+) [RHEA:16109]
Step 4 of 4: fructose-bisphosphate aldolase (EC 4.1.2.13). Genes: CCS01_25215 (A0A2S6N0I9)
  beta-D-fructose 1,6-bisphosphate = D-glyceraldehyde 3-phosphate + dihydroxyacetone phosphate [RHEA:14729]

Sub-pathway: D-glyceraldehyde 3-phosphate from glycerone phosphate
Step 1 of 1: triose-phosphate isomerase (EC 5.3.1.1). Genes: tpiA (CCS01_01670, A0A2S6NNJ7)
  D-glyceraldehyde 3-phosphate = dihydroxyacetone phosphate [RHEA:18585]

Sub-pathway: pyruvate from D-glyceraldehyde 3-phosphate
Step 2 of 5: phosphoglycerate kinase (EC 2.7.2.3). Genes: pgk (CCS01_28885, A0A2S6MWL1)
  (2R)-3-phosphoglycerate + ATP = (2R)-3-phospho-glyceroyl phosphate + ADP [RHEA:14801]
Step 3 of 5: phosphoglycerate mutase (2,3-diphosphoglycerate-dependent) (EC 5.4.2.11); phosphoglycerate mutase (2,3-diphosphoglycerate-independent) (EC 5.4.2.12). Genes: gpmI (CCS01_04135, A0A2S6NM48)
  (2R)-2-phosphoglycerate = (2R)-3-phosphoglycerate [RHEA:15901]
Step 4 of 5: phosphopyruvate hydratase (EC 4.2.1.11). Genes: eno (CCS01_17430, A0A2S6N9R7), eno (CCS01_08140, A0A2S6NK64), eno (CCS01_07160, A0A2S6NKS3)
  (2R)-2-phosphoglycerate = phosphoenolpyruvate + H2O [RHEA:10164]
Step 5 of 5: pyruvate kinase (EC 2.7.1.40). Genes: CCS01_02245 (A0A2S6NNA1)
  pyruvate + ATP = phosphoenolpyruvate + ADP + H(+) [RHEA:18157]

Not placed at a step:
Other members. Genes: CCS01_08315 (A0A2S6NJT9)
